Organism: Pisum sativum
Source: MapMan bin assignment (PLAZA 5.0)

GET3-recruitment component (1):
Psat6g186040

Component SGT2 (1):
Psat6g041000

MapMan bin: Protein translocation > endoplasmic reticulum > GET post-translational insertion system > GET4-GET5 scaffold subcomplex
Identifier: 23.3.2.3
Parent bin: Protein translocation > endoplasmic reticulum > GET post-translational insertion system
Child terms with annotated genes: Protein translocation > endoplasmic reticulum > GET post-translational insertion system > GET4-GET5 scaffold subcomplex > GET3-recruitment component GET4 (1); Protein translocation > endoplasmic reticulum > GET post-translational insertion system > GET4-GET5 scaffold subcomplex > component SGT2 (1)
